1-deoxy-D-xylulose 5-phosphate biosynthesis in Mycolicibacterium duvalii

Class: Metabolic intermediate biosynthesis. Proteins placed by automatic annotation (unreviewed entries).

Sub-pathway: 1-deoxy-D-xylulose 5-phosphate from D-glyceraldehyde 3-phosphate and pyruvate
Step 1 of 1: 1-deoxy-D-xylulose-5-phosphate synthase (EC 2.2.1.7). Genes: dxs (MDUV_20940, A0A7I7K0W2)
  D-glyceraldehyde 3-phosphate + pyruvate + H(+) = 1-deoxy-D-xylulose 5-phosphate + CO2 [RHEA:12605]
